Pathway: Tyrosine metabolism - Frateuria edaphi
KEGG pathway fed00350
Organism: Frateuria edaphi (Prokaryotes > Bacteria > other Gammaproteobacteria > Frateuria)
Projected from a reference pathway through KEGG orthologs, so not all of it need apply to this organism.
Class: Metabolism > Amino acid metabolism

Tyrosine degradation, tyrosine => homogentisate (module M00044, complete in this genome):
Step 1: L-Tyrosine <=> 3-(4-Hydroxyphenyl)pyruvate. L-Tyrosine + 2-Oxoglutarate <=> 3-(4-Hydroxyphenyl)pyruvate + L-Glutamate (R00734, EC 2.6.1.1, 2.6.1.57, 2.6.1.9). Catalysed by aspartate aminotransferase: LQ772_10750; histidinol-phosphate aminotransferase: hisC (LQ772_07260); aromatic-amino-acid transaminase: LQ772_00510.
Step 2: 3-(4-Hydroxyphenyl)pyruvate => Homogentisate. 3-(4-Hydroxyphenyl)pyruvate + Oxygen <=> Homogentisate + CO2 (R02521, EC 1.13.11.27). Catalysed by 4-hydroxyphenylpyruvate dioxygenase: hppD (LQ772_13855).
Step 3: Homogentisate => 4-Maleylacetoacetate. Homogentisate + Oxygen <=> 4-Maleylacetoacetate (R02519, EC 1.13.11.5). Catalysed by homogentisate 1,2-dioxygenase: hmgA (LQ772_13845).
Step 4: 4-Maleylacetoacetate <=> 4-Fumarylacetoacetate (R03181, EC 5.2.1.2). Catalysed by maleylacetoacetate isomerase: maiA (LQ772_13655).
Step 5: 4-Fumarylacetoacetate => Acetoacetate + Fumarate. Acetoacetate + Fumarate <=> 4-Fumarylacetoacetate + H2O (R01364, EC 3.7.1.2). Catalysed by fumarylacetoacetate (FAA) hydrolase: LQ772_13835.

Further reactions:
3-Fumarylpyruvate => Pyruvate + Fumarate. 3-Fumarylpyruvate + H2O <=> Fumarate + Pyruvate (R01085, EC 3.7.1.20). Catalysed by fumarylpyruvate hydrolase: LQ772_01640.
3,4-Dihydroxyphenylethyleneglycol <=> 3,4-Dihydroxymandelaldehyde. 3,4-Dihydroxyphenylethyleneglycol + NAD+ <=> 3,4-Dihydroxymandelaldehyde + NADH + H+ (R04880, EC 1.1.1.1). Catalysed by S-(hydroxymethyl)glutathione dehydrogenase / alcohol dehydrogenase: LQ772_15595; alcohol dehydrogenase, propanol-preferring: LQ772_08445.

Other genes on the map:
LQ772_08245: pyridoxal-dependent decarboxylase [K22330; EC 4.1.1.25]

Modules complete in this genome:
Tyrosine degradation, tyrosine => homogentisate (M00044)
